# RNA processing > organelle machinery > RNA modification > C-to-U RNA editing > PPR-type RNA editing factor activities > RNA editing factor (OTP90)

Organism: Salvia bowleyana
Source: MapMan bin assignment (PLAZA 5.0)

Genes assigned to this bin (1):
- SalBow2G2947

Identifier: 16.11.3.3.4.57
Parent bin: RNA processing > organelle machinery > RNA modification > C-to-U RNA editing > PPR-type RNA editing factor activities
